A KEGG organism pathway
Organism: Hemitrygon akajei (red stingray) (Eukaryotes > Animals > other Vertebrates > Cartilaginous fishes)
The steps and any description are KEGG's general ones. This genome's genes are matched to them by orthology.

[Reactions]
* L-Tyrosine => L-Tyrosyl-tRNA(Tyr). ATP + L-Tyrosine + tRNA(Tyr) <=> AMP + Diphosphate + L-Tyrosyl-tRNA(Tyr) (R02918, EC 6.1.1.1). Catalysed by tyrosyl-tRNA synthetase: yars1 (140719659), 140719661, yars2 (140734760).
* L-Alanine => L-Alanyl-tRNA. ATP + L-Alanine + tRNA(Ala) <=> AMP + Diphosphate + L-Alanyl-tRNA (R03038, EC 6.1.1.7). Catalysed by alanyl-tRNA synthetase: aars2 (140733212), aars1 (140740473).
* L-Arginine => L-Arginyl-tRNA(Arg). ATP + L-Arginine + tRNA(Arg) <=> AMP + Diphosphate + L-Arginyl-tRNA(Arg) (R03646, EC 6.1.1.19). Catalysed by arginyl-tRNA synthetase: rars2 (140733274), rars1 (140739202).
* L-Asparagine => L-Asparaginyl-tRNA(Asn). ATP + L-Asparagine + tRNA(Asn) <=> AMP + Diphosphate + L-Asparaginyl-tRNA(Asn) (R03648, EC 6.1.1.22). Catalysed by asparaginyl-tRNA synthetase: nars2 (140726709), nars1 (140737643).
* L-Asparaginyl-tRNA(Asn) => L-Aspartyl-tRNA(Asn). L-Asparaginyl-tRNA(Asn) + L-Glutamate + Orthophosphate + ADP <=> L-Aspartyl-tRNA(Asn) + L-Glutamine + ATP + H2O (R04212, EC 6.3.5.6). Catalysed by aspartyl-tRNA(Asn)/glutamyl-tRNA(Gln) amidotransferase subunit A: qrsl1 (140733049); aspartyl-tRNA(Asn)/glutamyl-tRNA(Gln) amidotransferase subunit B: gatb (140726471).
* L-Cysteine => L-Cysteinyl-tRNA(Cys). ATP + L-Cysteine + tRNA(Cys) <=> AMP + Diphosphate + L-Cysteinyl-tRNA(Cys) (R03650, EC 6.1.1.16). Catalysed by cysteinyl-tRNA synthetase: cars2 (140716374), cars1 (140729483).
* L-Glutamine => Glutaminyl-tRNA. ATP + L-Glutamine + tRNA(Gln) <=> AMP + Diphosphate + Glutaminyl-tRNA (R03652, EC 6.1.1.18). Catalysed by glutaminyl-tRNA synthetase: qars1 (140741686).
* Glutaminyl-tRNA => L-Glutamyl-tRNA(Gln). Glutaminyl-tRNA + L-Glutamate + Orthophosphate + ADP <=> L-Glutamyl-tRNA(Gln) + L-Glutamine + ATP + H2O (R03905, EC 6.3.5.7). Catalysed by aspartyl-tRNA(Asn)/glutamyl-tRNA(Gln) amidotransferase subunit A: qrsl1; aspartyl-tRNA(Asn)/glutamyl-tRNA(Gln) amidotransferase subunit B: gatb.
* Glycine => Glycyl-tRNA(Gly). ATP + Glycine + tRNA(Gly) <=> AMP + Diphosphate + Glycyl-tRNA(Gly) (R03654, EC 6.1.1.14). Catalysed by glycyl-tRNA synthetase: gars1 (140732426).
* L-Histidine => L-Histidyl-tRNA(His). ATP + L-Histidine + tRNA(His) <=> AMP + Diphosphate + L-Histidyl-tRNA(His) (R03655, EC 6.1.1.21). Catalysed by histidyl-tRNA synthetase: hars (140739272).
* L-Isoleucine => L-Isoleucyl-tRNA(Ile). ATP + L-Isoleucine + tRNA(Ile) <=> AMP + Diphosphate + L-Isoleucyl-tRNA(Ile) (R03656, EC 6.1.1.5). Catalysed by isoleucyl-tRNA synthetase: iars2 (140730420), iars1 (140742007).
* L-Leucine => L-Leucyl-tRNA. ATP + L-Leucine + tRNA(Leu) <=> AMP + Diphosphate + L-Leucyl-tRNA (R03657, EC 6.1.1.4). Catalysed by leucyl-tRNA synthetase: lars2 (140713793), lars1b (140739211).
* L-Lysine => L-Lysyl-tRNA. ATP + L-Lysine + tRNA(Lys) <=> AMP + Diphosphate + L-Lysyl-tRNA (R03658, EC 6.1.1.6). Catalysed by lysyl-tRNA synthetase, class II: kars1 (140740768).
* L-Methionine => L-Methionyl-tRNA. ATP + L-Methionine + tRNA(Met) <=> AMP + Diphosphate + L-Methionyl-tRNA (R03659, EC 6.1.1.10). Catalysed by methionyl-tRNA synthetase: mars2 (140734370), mars1 (140741253).
* L-Methionyl-tRNA + 10-Formyltetrahydrofolate <=> Tetrahydrofolate + N-Formylmethionyl-tRNA (R03940, EC 2.1.2.9). Catalysed by methionyl-tRNA formyltransferase: mtfmt (140718697).
* L-Phenylalanine => L-Phenylalanyl-tRNA(Phe). ATP + L-Phenylalanine + tRNA(Phe) <=> AMP + Diphosphate + L-Phenylalanyl-tRNA(Phe) (R03660, EC 6.1.1.20). Catalysed by phenylalanyl-tRNA synthetase alpha chain: farsa (140740088), fars2 (140742207); phenylalanyl-tRNA synthetase beta chain: farsb (140725463).
* L-Proline => L-Prolyl-tRNA(Pro). ATP + L-Proline + tRNA(Pro) <=> AMP + Diphosphate + L-Prolyl-tRNA(Pro) (R03661, EC 6.1.1.15). Catalysed by prolyl-tRNA synthetase: pars2 (140736862); bifunctional glutamyl/prolyl-tRNA synthetase: eprs1 (140730422).
* L-Serine => L-Seryl-tRNA(Ser). ATP + L-Serine + tRNA(Ser) <=> AMP + Diphosphate + L-Seryl-tRNA(Ser) (R03662, EC 6.1.1.11). Catalysed by seryl-tRNA synthetase: sars1 (140717192), sars2 (140737387).
* L-Threonine => L-Threonyl-tRNA(Thr). ATP + L-Threonine + tRNA(Thr) <=> AMP + Diphosphate + L-Threonyl-tRNA(Thr) (R03663, EC 6.1.1.3). Catalysed by threonyl-tRNA synthetase: 140735873.
* L-Tryptophan => L-Tryptophanyl-tRNA(Trp). ATP + L-Tryptophan + tRNA(Trp) <=> AMP + Diphosphate + L-Tryptophanyl-tRNA(Trp) (R03664, EC 6.1.1.2). Catalysed by tryptophanyl-tRNA synthetase: wars1 (140724904), wars2 (140727714).
* L-Valine => L-Valyl-tRNA(Val). ATP + L-Valine + tRNA(Val) <=> AMP + Diphosphate + L-Valyl-tRNA(Val) (R03665, EC 6.1.1.9). Catalysed by valyl-tRNA synthetase: vars1 (140718001), vars2 (140718482).
* L-Aspartate => L-Aspartyl-tRNA(Asp). tRNA(Asp) + L-Aspartate + ATP <=> L-Aspartyl-tRNA(Asp) + Diphosphate + AMP (R05577, EC 6.1.1.12). Catalysed by aspartyl-tRNA synthetase: dars2 (140737283); aspartyl-tRNA synthetase: dars1 (140714455).
* L-Glutamate => L-Glutamyl-tRNA(Glu). tRNA(Glu) + L-Glutamate + ATP <=> L-Glutamyl-tRNA(Glu) + Diphosphate + AMP (R05578, EC 6.1.1.17). Catalysed by glutamyl-tRNA synthetase: ears2 (140735633); bifunctional glutamyl/prolyl-tRNA synthetase: eprs1.
* L-Serine => L-Seryl-tRNA(Sec). ATP + L-Serine + tRNA(Sec) <=> AMP + Diphosphate + L-Seryl-tRNA(Sec) (R08218, EC 6.1.1.11). Catalysed by seryl-tRNA synthetase: sars1, sars2.
* L-Seryl-tRNA(Sec) => O-Phosphoseryl-tRNA(Sec). L-Seryl-tRNA(Sec) + ATP <=> O-Phosphoseryl-tRNA(Sec) + ADP (R08223, EC 2.7.1.164). Catalysed by O-phosphoseryl-tRNA(Sec) kinase: pstk (140715450).
* O-Phosphoseryl-tRNA(Sec) => L-Selenocysteinyl-tRNA(Sec). O-Phosphoseryl-tRNA(Sec) + Selenophosphoric acid + H2O <=> L-Selenocysteinyl-tRNA(Sec) + 2 Orthophosphate (R08224, EC 2.9.1.2). Catalysed by O-phospho-L-seryl-tRNASec:L-selenocysteinyl-tRNA synthase: sepsecs (140737980).

Name of this pathway: Aminoacyl-tRNA biosynthesis - Hemitrygon akajei (red stingray)
KEGG pathway haka00970
Class: Genetic Information Processing > Translation
